3-deoxy-D-manno-octulosonate biosynthesis in Microvirga lupini

Class: Carbohydrate biosynthesis. Proteins placed by automatic annotation (unreviewed entries).

Sub-pathway: 3-deoxy-D-manno-octulosonate from D-ribulose 5-phosphate
Step 2 of 3: 3-deoxy-8-phosphooctulonate synthase (EC 2.5.1.55). Genes: kdsA (FHR70_003042, A0A7W4VMN2)
  D-arabinose 5-phosphate + phosphoenolpyruvate + H2O = 3-deoxy-alpha-D-manno-2-octulosonate-8-phosphate + phosphate [RHEA:14053]
